Organism: Oryza alta
Source: MapMan bin assignment (PLAZA 5.0)

Genes assigned to this bin (2):
- GWHGAZTO063169
- GWHGAZTO010931

MapMan bin: Protein homeostasis > ubiquitin-proteasome system > ubiquitin-fold protein deconjugation > SUMO deconjugation > protease (FUG)
Identifier: 19.2.3.2.4
Parent bin: Protein homeostasis > ubiquitin-proteasome system > ubiquitin-fold protein deconjugation > SUMO deconjugation
